N(7)-methylguanine-tRNA biosynthesis in Anopheles coluzzii

Class: tRNA modification. Proteins placed by automatic annotation (unreviewed entries).

Member: tRNA (guanine(46)-N(7))-methyltransferase (EC 2.1.1.33). Genes: ACON004752 (A0A6E8VK19)
  guanosine(46) in tRNA + S-adenosyl-L-methionine = N(7)-methylguanosine(46) in tRNA + S-adenosyl-L-homocysteine [RHEA:42708]
Other members. Genes: ACON001406 (A0A6E8V3U5)
